Carbohydrate-active enzymes of one genome, by CAZy family (locus or protein name [GenBank protein]).
Glycoside Hydrolases (GH) in 32 proteins; GlycosylTransferases (GT) in 41 proteins; Polysaccharide Lyases (PL) in 2 proteins; Carbohydrate Esterases (CE) in 3 proteins; Carbohydrate-Binding Modules (CBM) in 7 proteins

GH3
  NOV18_08420 (NagZ) [UUC21585.1]
  NOV18_21470 (BglX) [UUC17810.1]
  NOV18_08425 (NagZ) [UUC20489.1]
GH5
  NOV18_06320 [UUC21571.1]
GH13
  NOV18_15165 (TreS) [UUC16605.1]
  NOV18_17260 [UUC17008.1]
  NOV18_17295 [UUC17015.1]
  NOV18_17290 (TreS) [UUC17014.1]
GH15
  NOV18_17225 [UUC17002.1]
GH17
  NOV18_06595 [UUC20164.1]
GH17+GT2
  NOV18_05830 [UUC20021.1]
GH23
  NOV18_05345 (MltF) [UUC19933.1]
  NOV18_09465 [UUC20682.1]
  NOV18_08350 [UUC20475.1]
  NOV18_14645 [UUC16506.1]
GH23+CBM50+CBM50
  NOV18_17760 [UUC17105.1]
GH24
  NOV18_08710 [UUC20545.1]
GH50
  NOV18_20820 [UUC17683.1]
GH73
  NOV18_18945 (FlgJ) [UUC17331.1]
GH77
  NOV18_17255 (MalQ) [UUC17007.1]
GH102
  NOV18_24650 [UUC18404.1]
GH103
  NOV18_23745 [UUC18235.1]
  NOV18_23780 (MltB) [UUC18242.1]
GH104
  NOV18_16395 [UUC16843.1]
GH148
  NOV18_14120 [UUC16408.1]
GH186
  NOV18_24925 [UUC21678.1]
GHnc
  NOV18_29860 (fragment) [UUC21924.1]
  NOV18_07480 (MltG) [UUC20322.1]
  NOV18_23775 [UUC18241.1]
GT2
  NOV18_28850 (fragment) [UUC21733.1]
  NOV18_13740 [UUC21478.1]
  NOV18_26410 [UUC18733.1]
  NOV18_24920 (MdoH) [UUC18454.1]
  NOV18_22275 [UUC17962.1]
  NOV18_06910 [UUC20220.1]
  NOV18_18895 [UUC17321.1]
  NOV18_14070 [UUC16398.1]
  NOV18_14095 [UUC16403.1]
  NOV18_14085 [UUC16401.1]
GT2+GT2+GT4
  NOV18_18930 [UUC17328.1]
GT4
  NOV18_21655 [UUC17847.1]
  NOV18_24465 [UUC18369.1]
  NOV18_01730 [UUC19261.1]
  NOV18_24490 [UUC18374.1]
  NOV18_04105 [UUC19699.1]
  NOV18_08315 [UUC20469.1]
  NOV18_06805 [UUC20204.1]
  NOV18_06785 [UUC20200.1]
  NOV18_14075 [UUC16399.1]
GT5
  NOV18_17245 (GlgA) [UUC17005.1]
GT9
  NOV18_01720 (WaaF) [UUC19259.1]
  NOV18_01725 (WaaC) [UUC19260.1]
GT19
  NOV18_05950 (LpxB) [UUC20044.1]
GT26
  NOV18_14065 [UUC16397.1]
GT28
  NOV18_22020 (MurG) [UUC17920.1]
GT30
  NOV18_24415 (WaaA) [UUC18359.1]
GT35
  NOV18_25005 [UUC18469.1]
GT51
  NOV18_25340 (MtgA) [UUC21683.1]
  NOV18_22900 (MrcB) [UUC18077.1]
  NOV18_25225 [UUC18510.1]
  NOV18_03005 (PbpC) [UUC19498.1]
GT104
  NOV18_07145 (EarP) [UUC20264.1]
GT119
  NOV18_23785 (RodA) [UUC21667.1]
  NOV18_22025 (FtsW) [UUC21652.1]
GT121
  NOV18_06905 [UUC20219.1]
  NOV18_24455 [UUC18367.1]
GTnc
  NOV18_24475 [UUC18371.1]
  NOV18_14770 (NrfB) [UUC16530.1]
PL5
  NOV18_22305 [UUC17967.1]
PL7
  NOV18_16415 [UUC16847.1]
CE4
  NOV18_08835 (PuuE) [UUC20569.1]
  NOV18_18430 (PuuE) [UUC17232.1]
CE11
  NOV18_21990 (LpxC) [UUC17914.1]
CBM48+GH13
  NOV18_17270 (GlgX) [UUC17010.1]
  NOV18_17250 (TreZ) [UUC17006.1]
  NOV18_17285 (GlgB) [UUC17013.1]
CBM50
  NOV18_24260 [UUC18330.1]
  NOV18_01250 (LysM) [UUC19171.1]
  NOV18_06035 [UUC20060.1]

This is Pseudomonas asiatica MD9.